Organism: Erythrobacter longus. Proteins placed by automatic annotation (unreviewed entries).

Sub-pathway: pyridoxine 5'-phosphate from D-erythrose 4-phosphate
Step 4 of 5: 4-hydroxythreonine-4-phosphate dehydrogenase (EC 1.1.1.262). Genes: pdxA (EH31_04670, A0A074MAX4)
  4-(phosphooxy)-L-threonine + NAD(+) = 3-amino-2-oxopropyl phosphate + CO2 + NADH [RHEA:32275]
Step 5 of 5: pyridoxine 5'-phosphate synthase (EC 2.6.99.2). Genes: pdxJ (EH31_07255, A0A074M7T8)
  3-amino-2-oxopropyl phosphate + 1-deoxy-D-xylulose 5-phosphate = pyridoxine 5'-phosphate + phosphate + 2 H2O + H(+) [RHEA:15265]

Pathway: pyridoxine 5'-phosphate biosynthesis (cofactor biosynthesis) in Erythrobacter longus.
